Organism: Tritrichomonas foetus. Proteins placed by automatic annotation (unreviewed entries).

Other members. Genes: TRFO_26566 (A0A1J4K348)

Pathway: sphingolipid metabolism (lipid metabolism) in Tritrichomonas foetus.
